Organism: Hylemonella gracilis ATCC 19624. Proteins placed by automatic annotation (unreviewed entries).

Sub-pathway: 2-hydroxy-3-oxobutyl phosphate from D-ribulose 5-phosphate
Step 1 of 1: 3,4-dihydroxy-2-butanone-4-phosphate synthase (EC 4.1.99.12). Genes: ribB (HGR_09503, F3KTW9)
  D-ribulose 5-phosphate = (2S)-2-hydroxy-3-oxobutyl phosphate + formate + H(+) [RHEA:18457]

Sub-pathway: 5-amino-6-(D-ribitylamino)uracil from GTP
Step 2 of 4: diaminohydroxyphosphoribosylaminopyrimidine deaminase (EC 3.5.4.26); 5-amino-6-(5-phosphoribosylamino)uracil reductase (EC 1.1.1.193). Genes: HGR_09483 (F3KTW5)
  2,5-diamino-6-hydroxy-4-(5-phosphoribosylamino)-pyrimidine + H2O + H(+) = 5-amino-6-(5-phospho-D-ribosylamino)uracil + NH4(+) [RHEA:21868]
  5-amino-6-(5-phospho-D-ribitylamino)uracil + NADP(+) = 5-amino-6-(5-phospho-D-ribosylamino)uracil + NADPH + H(+) [RHEA:17845]

Sub-pathway: riboflavin from 2-hydroxy-3-oxobutyl phosphate and 5-amino-6-(D-ribitylamino)uracil
Step 1 of 2: 6,7-dimethyl-8-ribityllumazine synthase (EC 2.5.1.78). Genes: ribH (HGR_09508, F3KTX0), ribH (HGR_14999, F3KX11)
  (2S)-2-hydroxy-3-oxobutyl phosphate + 5-amino-6-(D-ribitylamino)uracil = 6,7-dimethyl-8-(1-D-ribityl)lumazine + phosphate + 2 H2O + H(+) [RHEA:26152]

Not placed at a step:
Other members. Genes: HGR_11381 (F3KUX9)

Pathway: riboflavin biosynthesis (cofactor biosynthesis) in Hylemonella gracilis ATCC 19624.
